UMP biosynthesis via de novo pathway in Cryptococcus deuterogattii R265

Class: Pyrimidine metabolism. Proteins placed by automatic annotation (unreviewed entries).

Other members. Genes: CNBG_1197 (A0A095C6N0), CNBG_2389 (A0A095D5T8)
